Organism: Saccharopolyspora elongata. Proteins placed by automatic annotation (unreviewed entries).

Sub-pathway: D-alanine from L-alanine
Step 1 of 1: alanine racemase (EC 5.1.1.1). Genes: E1288_31305 (A0A4R4YCI2)
  L-alanine = D-alanine [RHEA:20249]

Pathway: D-alanine biosynthesis (amino-acid biosynthesis) in Saccharopolyspora elongata.
